Regulon: Pp3c19_1580 targets
Species: Physcomitrella patens
Database: PlantRegMap
Method: promoter scan with the factor's binding motif, no further support

Genes with the motif in their promoter (576):
Pp3c10_10230, Pp3c10_10590, Pp3c10_12220, Pp3c10_12450, Pp3c10_12460, Pp3c10_13030, Pp3c10_13170, Pp3c10_13350, Pp3c10_13900, Pp3c10_13970, Pp3c10_14440, Pp3c10_16040, Pp3c10_16050, Pp3c10_16310, Pp3c10_17130, Pp3c10_18380, Pp3c10_18869, Pp3c10_20710, Pp3c10_21990, Pp3c10_22490, Pp3c10_25810, Pp3c10_3630, Pp3c10_4480, Pp3c10_5440, Pp3c10_5470,
Pp3c11_10350, Pp3c11_11810, Pp3c11_11870, Pp3c11_13620, Pp3c11_1380, Pp3c11_14193, Pp3c11_14270, Pp3c11_14450, Pp3c11_15520, Pp3c11_17990, Pp3c11_18940, Pp3c11_19480, Pp3c11_21670, Pp3c11_23150, Pp3c11_23204, Pp3c11_24550, Pp3c11_26540, Pp3c11_4670, Pp3c11_5590, Pp3c11_5890, Pp3c11_6300, Pp3c11_8753, Pp3c11_9640, Pp3c12_10421, Pp3c12_10700,
Pp3c12_10970, Pp3c12_12300, Pp3c12_12310, Pp3c12_12490, Pp3c12_13060, Pp3c12_13560, Pp3c12_13760, Pp3c12_13790, Pp3c12_1730, Pp3c12_19070, Pp3c12_21180, Pp3c12_22270, Pp3c12_22890, Pp3c12_2390, Pp3c12_24875, Pp3c12_26090, Pp3c12_3180, Pp3c12_4400, Pp3c12_4500, Pp3c12_7790, Pp3c12_8190, Pp3c12_8200, Pp3c12_8281, Pp3c12_9760, Pp3c13_12020,
Pp3c13_13150, Pp3c13_13363, Pp3c13_1340, Pp3c13_13620, Pp3c13_13690, Pp3c13_13740, Pp3c13_14900, Pp3c13_14910, Pp3c13_15150, Pp3c13_15900, Pp3c13_18730, Pp3c13_20200, Pp3c13_20209, Pp3c13_20290, Pp3c13_2320, Pp3c13_2649, Pp3c13_300, Pp3c13_3550, Pp3c13_3860, Pp3c13_4050, Pp3c13_4510, Pp3c13_4580, Pp3c13_7700, Pp3c13_8120, Pp3c13_8850,
Pp3c14_10, Pp3c14_10460, Pp3c14_12430, Pp3c14_12819, Pp3c14_15380, Pp3c14_16580, Pp3c14_16730, Pp3c14_19200, Pp3c14_20330, Pp3c14_20740, Pp3c14_20940, Pp3c14_24110, Pp3c14_3060, Pp3c14_3970, Pp3c14_4160, Pp3c14_4460, Pp3c14_4480, Pp3c14_4880, Pp3c14_5650, Pp3c14_5780, Pp3c14_6499, Pp3c14_8150, Pp3c14_9650, Pp3c15_10020, Pp3c15_10041,
Pp3c15_11320, Pp3c15_12410, Pp3c15_15129, Pp3c15_17040, Pp3c15_17510, Pp3c15_21200, Pp3c15_21590, Pp3c15_22340, Pp3c15_23540, Pp3c15_25740, Pp3c15_25860, Pp3c15_2850, Pp3c15_3019, Pp3c15_4300, Pp3c15_5941, Pp3c15_6032, Pp3c15_6550, Pp3c15_7950, Pp3c15_9050, Pp3c16_11230, Pp3c16_12540, Pp3c16_12680, Pp3c16_1350, Pp3c16_13990, Pp3c16_14590,
Pp3c16_14600, Pp3c16_14629, Pp3c16_14640, Pp3c16_14660, Pp3c16_14720, Pp3c16_14730, Pp3c16_17970, Pp3c16_18000, Pp3c16_19400, Pp3c16_20530, Pp3c16_21350, Pp3c16_21760, Pp3c16_22430, Pp3c16_22720, Pp3c16_2280, Pp3c16_2820, Pp3c16_4060, Pp3c16_6440, Pp3c16_6680, Pp3c16_6690, Pp3c16_7540, Pp3c16_7660, Pp3c16_9260, Pp3c17_13320, Pp3c17_14150,
Pp3c17_18158, Pp3c17_18410, Pp3c17_18800, Pp3c17_19840, Pp3c17_19860, Pp3c17_22530, Pp3c17_2570, Pp3c17_5040, Pp3c17_7500, Pp3c17_8320, Pp3c17_9030, Pp3c17_9170, Pp3c17_9900, Pp3c18_13480, Pp3c18_14967, Pp3c18_16590, Pp3c18_17440, Pp3c18_18640, Pp3c18_18650, Pp3c18_18860, Pp3c18_18940, Pp3c18_19700, Pp3c18_20320, Pp3c18_21210, Pp3c18_21370,
Pp3c18_21550, Pp3c18_21650, Pp3c18_2600, Pp3c18_3870, Pp3c18_4430, Pp3c18_6600, Pp3c18_7140, Pp3c19_10500, Pp3c19_10510, Pp3c19_10580, Pp3c19_11640, Pp3c19_13201, Pp3c19_15630, Pp3c19_17609, Pp3c19_17670, Pp3c19_19610, Pp3c19_19829, Pp3c19_20170, Pp3c19_20600, Pp3c19_22330, Pp3c19_3000, Pp3c19_4620, Pp3c19_5460, Pp3c19_5500, Pp3c19_6120,
Pp3c19_6130, Pp3c19_6370, Pp3c19_8050, Pp3c19_8751, Pp3c19_9120, Pp3c19_930, Pp3c19_9596, Pp3c1_10460, Pp3c1_13870, Pp3c1_1710, Pp3c1_20859, Pp3c1_21160, Pp3c1_21530, Pp3c1_2520, Pp3c1_26720, Pp3c1_27050, Pp3c1_28210, Pp3c1_28480, Pp3c1_29610, Pp3c1_31420, Pp3c1_31440, Pp3c1_31720, Pp3c1_33450, Pp3c1_34270, Pp3c1_3430,
Pp3c1_35920, Pp3c1_3622, Pp3c1_39950, Pp3c1_40740, Pp3c1_4180, Pp3c1_9270, Pp3c1_950, Pp3c20_10350, Pp3c20_11500, Pp3c20_11510, Pp3c20_12000, Pp3c20_13500, Pp3c20_1400, Pp3c20_1403, Pp3c20_15040, Pp3c20_15920, Pp3c20_18034, Pp3c20_19731, Pp3c20_4070, Pp3c20_5060, Pp3c20_8710, Pp3c20_9770, Pp3c21_10290, Pp3c21_10810, Pp3c21_10830,
Pp3c21_11200, Pp3c21_14870, Pp3c21_15300, Pp3c21_15900, Pp3c21_16470, Pp3c21_20850, Pp3c21_21199, Pp3c21_22309, Pp3c21_2739, Pp3c21_2740, Pp3c21_2741, Pp3c21_2780, Pp3c21_2784, Pp3c21_2790, Pp3c21_3520, Pp3c21_4720, Pp3c21_660, Pp3c21_6790, Pp3c21_8410, Pp3c21_8460, Pp3c21_9930, Pp3c21_9980, Pp3c22_10510, Pp3c22_1320, Pp3c22_13770,
Pp3c22_15890, Pp3c22_16400, Pp3c22_17540, Pp3c22_22445, Pp3c22_2750, Pp3c22_7090, Pp3c22_7360, Pp3c22_7380, Pp3c22_7970, Pp3c22_8870, Pp3c22_8978, Pp3c23_1090, Pp3c23_11030, Pp3c23_11520, Pp3c23_11770, Pp3c23_12580, Pp3c23_12750, Pp3c23_15268, Pp3c23_17980, Pp3c23_20700, Pp3c23_21750, Pp3c23_21980, Pp3c23_4190, Pp3c23_5390, Pp3c23_6330,
Pp3c23_6440, Pp3c23_6580, Pp3c23_7327, Pp3c23_9470, Pp3c24_11961, Pp3c24_12060, Pp3c24_12260, Pp3c24_1550, Pp3c24_19310, Pp3c24_20430, Pp3c24_20431, Pp3c24_2460, Pp3c24_2700, Pp3c24_3650, Pp3c24_4360, Pp3c24_5360, Pp3c24_790, Pp3c24_9571, Pp3c25_10610, Pp3c25_11700, Pp3c25_14630, Pp3c25_15230, Pp3c25_15500, Pp3c25_1760, Pp3c25_4870,
Pp3c25_4970, Pp3c25_5430, Pp3c25_5800, Pp3c25_6770, Pp3c25_8050, Pp3c25_8060, Pp3c25_8880, Pp3c26_11999, Pp3c26_13490, Pp3c26_2420, Pp3c26_2880, Pp3c26_3240, Pp3c26_3820, Pp3c26_4181, Pp3c26_5830, Pp3c26_590, Pp3c26_71, Pp3c26_8250, Pp3c27_130, Pp3c27_2520, Pp3c27_3260, Pp3c27_4760, Pp3c27_8730, Pp3c2_11150, Pp3c2_12940,
Pp3c2_1330, Pp3c2_13490, Pp3c2_1520, Pp3c2_17540, Pp3c2_17640, Pp3c2_1871, Pp3c2_18860, Pp3c2_21230, Pp3c2_21690, Pp3c2_23750, Pp3c2_24140, Pp3c2_24150, Pp3c2_26970, Pp3c2_27180, Pp3c2_29153, Pp3c2_29240, Pp3c2_32940, Pp3c2_36690, Pp3c2_37020, Pp3c2_37480, Pp3c2_5460, Pp3c2_8020, Pp3c3_11190, Pp3c3_12080, Pp3c3_1510,
Pp3c3_16200, Pp3c3_17910, Pp3c3_18670, Pp3c3_18910, Pp3c3_18921, Pp3c3_21110, Pp3c3_21800, Pp3c3_21960, Pp3c3_22750, Pp3c3_23320, Pp3c3_2340, Pp3c3_24140, Pp3c3_25300, Pp3c3_25540, Pp3c3_2570, Pp3c3_25740, Pp3c3_26860, Pp3c3_26890, Pp3c3_27940, Pp3c3_30790, Pp3c3_3130, Pp3c3_33028, Pp3c3_33050, Pp3c3_33530, Pp3c3_34620,
Pp3c3_34790, Pp3c3_35320, Pp3c3_4440, Pp3c3_4460, Pp3c3_5570, Pp3c3_6840, Pp3c3_6860, Pp3c3_6980, Pp3c3_9160, Pp3c4_10900, Pp3c4_11270, Pp3c4_11340, Pp3c4_12910, Pp3c4_13040, Pp3c4_13380, Pp3c4_13660, Pp3c4_14043, Pp3c4_14260, Pp3c4_14270, Pp3c4_14442, Pp3c4_1510, Pp3c4_15850, Pp3c4_19940, Pp3c4_21110, Pp3c4_2301,
Pp3c4_24020, Pp3c4_2620, Pp3c4_28370, Pp3c4_5148, Pp3c4_5730, Pp3c4_6540, Pp3c4_730, Pp3c4_780, Pp3c4_8800, Pp3c5_10600, Pp3c5_11460, Pp3c5_12400, Pp3c5_12510, Pp3c5_12720, Pp3c5_13340, Pp3c5_15430, Pp3c5_1620, Pp3c5_17080, Pp3c5_20140, Pp3c5_20245, Pp3c5_20270, Pp3c5_20600, Pp3c5_21030, Pp3c5_22610, Pp3c5_23400,
Pp3c5_23880, Pp3c5_26860, Pp3c5_27000, Pp3c5_28950, Pp3c5_3340, Pp3c5_4530, Pp3c5_4770, Pp3c5_5830, Pp3c5_6020, Pp3c5_6370, Pp3c5_6540, Pp3c5_9400, Pp3c5_9890, Pp3c6_13250, Pp3c6_14020, Pp3c6_1540, Pp3c6_1590, Pp3c6_16970, Pp3c6_17870, Pp3c6_18400, Pp3c6_21020, Pp3c6_23288, Pp3c6_24250, Pp3c6_24540, Pp3c6_24870,
Pp3c6_26210, Pp3c6_26560, Pp3c6_26730, Pp3c6_5030, Pp3c6_5720, Pp3c6_7560, Pp3c6_8286, Pp3c7_10300, Pp3c7_10310, Pp3c7_10380, Pp3c7_1040, Pp3c7_10780, Pp3c7_11279, Pp3c7_11870, Pp3c7_13170, Pp3c7_14230, Pp3c7_14540, Pp3c7_17910, Pp3c7_18650, Pp3c7_20450, Pp3c7_21070, Pp3c7_21970, Pp3c7_22020, Pp3c7_23130, Pp3c7_23690,
Pp3c7_25600, Pp3c7_3560, Pp3c7_3820, Pp3c7_550, Pp3c7_551, Pp3c7_6670, Pp3c7_7040, Pp3c7_780, Pp3c7_7920, Pp3c7_8870, Pp3c8_11660, Pp3c8_12014, Pp3c8_12150, Pp3c8_16040, Pp3c8_16340, Pp3c8_16910, Pp3c8_1750, Pp3c8_18500, Pp3c8_19560, Pp3c8_19720, Pp3c8_2030, Pp3c8_21830, Pp3c8_21897, Pp3c8_23580, Pp3c8_23600,
Pp3c8_23820, Pp3c8_24080, Pp3c8_2480, Pp3c8_25250, Pp3c8_4430, Pp3c8_6009, Pp3c8_6021, Pp3c8_6640, Pp3c8_6680, Pp3c8_7900, Pp3c9_1431, Pp3c9_15270, Pp3c9_16970, Pp3c9_19470, Pp3c9_19480, Pp3c9_20660, Pp3c9_21860, Pp3c9_22280, Pp3c9_26060, Pp3c9_3139, Pp3s228_13, Pp3s34_550, Pp3s423_10, Pp3s42_173, Pp3s58_20,
Pp3s70_80
